Pathway: Sulfur relay system - Actinomadura citrea
KEGG pathway acir04122
Organism: Actinomadura citrea (Prokaryotes > Bacteria > Actinomycetota > Actinomadura)
The steps and any description are KEGG's general ones. This genome's genes are matched to them by orthology.
Class: Genetic Information Processing > Folding, sorting and degradation

[Interactions and regulation (reference wiring, genes placed by orthology)]
  OG979_04755 [iscS]/OG979_07465 [iscS] activates OG979_13570 [TST]/OG979_29795 [TST].
  OG979_04755 [iscS]/OG979_07465 [iscS] activates moeZ.
  OG979_04755 [iscS]/OG979_07465 [iscS] activates thiI.

[Genes]
  mnmA (OG979_07450): tRNA 2-thiouridine(34) synthase MnmA [K00566; EC 2.8.1.13]
  OG979_13570: sulfurtransferase [K01011; EC 2.8.1.1, 2.8.1.2]
  OG979_29795: sulfurtransferase [K01011; EC 2.8.1.1, 2.8.1.2]
  thiI (OG979_04520): tRNA 4-thiouridine(8) synthase ThiI [K03151; EC 2.8.1.4]
  thiS (OG979_04455): sulfur carrier protein [K03154]
  OG979_08840: molybdenum cofactor biosynthesis protein MoaE [K03635; EC 2.8.1.12]
  moaC (OG979_11710): cyclic pyranopterin monophosphate synthase MoaC [K03637; EC 4.6.1.17]
  moaA (OG979_37490): GTP 3',8-cyclase MoaA [K03639; EC 4.1.99.22]
  OG979_04755: aminotransferase class V-fold PLP-dependent enzyme [K04487; EC 2.8.1.7]
  OG979_07465: cysteine desulfurase [K04487; EC 2.8.1.7]
  OG979_25625: M67 family metallopeptidase [K21140; EC 3.13.1.6]
  moeZ (OG979_09135): adenylyltransferase/sulfurtransferase MoeZ [K21147; EC 2.7.7.80, 2.7.7.-, 2.8.1.11, 2.8.1.-]
  OG979_25640: cysteine synthase [K21148; EC 2.5.1.113]
